# Cobalamin transport and metabolism - Archangium violaceum
KEGG pathway avm04980
Organism: Archangium violaceum (Prokaryotes > Bacteria > Myxococcota > Archangium)
Derived from the reference map by orthology, which does not show that the pathway is active here.
Class: Organismal Systems > Digestive system

Interactions and regulation (reference wiring, genes placed by orthology)
Key: -> activation, -| inhibition, => induced expression, =| repressed expression, --- binding, -+- dissociation, ..> indirect effect, -/- lost interaction, ... state change.
JQX13_25610 [MMAB] -> Cob(II)alamin (binding/association)
Cobamide coenzyme --- meaB

Genes
JQX13_25610: cob(I)yrinic acid a,c-diamide adenosyltransferase [K00798; EC 2.5.1.17]
meaB (JQX13_40960): methylmalonyl Co-A mutase-associated GTPase MeaB [K07588; EC 3.6.5.-]
metH (JQX13_52255): methionine synthase [K00548; EC 2.1.1.13]
